# Phenylalanine, tyrosine and tryptophan biosynthesis - Mycolicibacterium crocinum
KEGG pathway mcro00400
Organism: Mycolicibacterium crocinum (Prokaryotes > Bacteria > Actinomycetota > Mycolicibacterium)
Projected from a reference pathway through KEGG orthologs, so not all of it need apply to this organism.
Class: Metabolism > Amino acid metabolism

## Shikimate pathway, phosphoenolpyruvate + erythrose-4P => chorismate (module M00022, complete in this genome)
1. Phosphoenolpyruvate + D-Erythrose 4-phosphate => 2-Dehydro-3-deoxy-D-arabino-heptonate 7-phosphate. Phosphoenolpyruvate + D-Erythrose 4-phosphate + H2O <=> 2-Dehydro-3-deoxy-D-arabino-heptonate 7-phosphate + Orthophosphate (R01826, EC 2.5.1.54). Catalysed by 3-deoxy-7-phosphoheptulonate synthase: MI149_18885; 3-deoxy-7-phosphoheptulonate synthase: aroF (MI149_04815).
2. 2-Dehydro-3-deoxy-D-arabino-heptonate 7-phosphate => 3-Dehydroquinate. 2-Dehydro-3-deoxy-D-arabino-heptonate 7-phosphate <=> 3-Dehydroquinate + Orthophosphate (R03083, EC 4.2.3.4). Catalysed by 3-dehydroquinate synthase: aroB (MI149_13725).
3. 3-Dehydroquinate <=> 3-Dehydroshikimate. 3-Dehydroquinate <=> 3-Dehydroshikimate + H2O (R03084, EC 4.2.1.10). Catalysed by 3-dehydroquinate dehydratase II: aroQ (MI149_13730).
4. 3-Dehydroshikimate <=> Shikimate. Reaction R02413. No gene is listed for this step.
5. Shikimate => Shikimate 3-phosphate. ATP + Shikimate <=> ADP + Shikimate 3-phosphate (R02412, EC 2.7.1.71). Catalysed by shikimate kinase: MI149_13720.
6. Shikimate 3-phosphate <=> 5-O-(1-Carboxyvinyl)-3-phosphoshikimate. Phosphoenolpyruvate + Shikimate 3-phosphate <=> Orthophosphate + 5-O-(1-Carboxyvinyl)-3-phosphoshikimate (R03460, EC 2.5.1.19). Catalysed by 3-phosphoshikimate 1-carboxyvinyltransferase: aroA (MI149_08635).
7. 5-O-(1-Carboxyvinyl)-3-phosphoshikimate => Chorismate. 5-O-(1-Carboxyvinyl)-3-phosphoshikimate <=> Chorismate + Orthophosphate (R01714, EC 4.2.3.5). Catalysed by chorismate synthase: aroC (MI149_13715).

## Tryptophan biosynthesis, chorismate => tryptophan (module M00023, partly present)
1. Chorismate => Anthranilate. Chorismate + Ammonia <=> Anthranilate + Pyruvate + H2O (R00985, EC 4.1.3.27). Catalysed by anthranilate synthase component I: MI149_14685. Alternatively: Chorismate + L-Glutamine <=> Anthranilate + Pyruvate + L-Glutamate (R00986, EC 4.1.3.27). Catalysed by anthranilate synthase component I: MI149_14685.
2. Anthranilate <=> N-(5-Phospho-D-ribosyl)anthranilate. N-(5-Phospho-D-ribosyl)anthranilate + Diphosphate <=> Anthranilate + 5-Phospho-alpha-D-ribose 1-diphosphate (R01073, EC 2.4.2.18). Catalysed by anthranilate phosphoribosyltransferase: trpD (MI149_18970).
3. N-(5-Phospho-D-ribosyl)anthranilate <=> 1-(2-Carboxyphenylamino)-1-deoxy-D-ribulose 5-phosphate (R03509, EC 5.3.1.24). Catalysed by phosphoribosylanthranilate isomerase: MI149_24415; phosphoribosyl isomerase A: priA (MI149_14655).
4. 1-(2-Carboxyphenylamino)-1-deoxy-D-ribulose 5-phosphate <=> Indoleglycerol phosphate. 1-(2-Carboxyphenylamino)-1-deoxy-D-ribulose 5-phosphate <=> Indoleglycerol phosphate + CO2 + H2O (R03508, EC 4.1.1.48). Catalysed by indole-3-glycerol phosphate synthase: trpC (MI149_14695).
5. Indoleglycerol phosphate <=> L-Tryptophan. L-Serine + Indoleglycerol phosphate <=> L-Tryptophan + D-Glyceraldehyde 3-phosphate + H2O (R02722, EC 4.2.1.20). Catalysed by tryptophan synthase alpha chain: trpA (MI149_14705); tryptophan synthase beta chain: trpB (MI149_14700).

## Phenylalanine biosynthesis, chorismate => phenylpyruvate => phenylalanine (module M00024, partly present)
1. Chorismate <=> Prephenate (R01715, EC 5.4.99.5). Catalysed by chorismate mutase: MI149_16645, MI149_24155.
2. Prephenate => Phenylpyruvate. Prephenate <=> Phenylpyruvate + H2O + CO2 (R01373, EC 4.2.1.51, 4.2.1.91). Catalysed by cyclohexadienyl dehydratase: MI149_16130; prephenate dehydratase: pheA (MI149_28120).
3. Phenylpyruvate <=> L-Phenylalanine. L-Phenylalanine + 2-Oxoglutarate <=> Phenylpyruvate + L-Glutamate (R00694, EC 2.6.1.9). Catalysed by histidinol-phosphate aminotransferase: MI149_14640, hisC (MI149_27800), MI149_06095.

## Tyrosine biosynthesis, chorismate => HPP => tyrosine (module M00025, partly present)
1. Chorismate <=> Prephenate. Reaction R01715 (MI149_16645, MI149_24155), as in step 1 of module M00024.
2. Prephenate <=> 3-(4-Hydroxyphenyl)pyruvate. Prephenate + NAD+ <=> 3-(4-Hydroxyphenyl)pyruvate + CO2 + NADH + H+ (R01728, EC 1.3.1.12). Catalysed by prephenate dehydrogenase: MI149_27605.
3. 3-(4-Hydroxyphenyl)pyruvate <=> L-Tyrosine. L-Tyrosine + 2-Oxoglutarate <=> 3-(4-Hydroxyphenyl)pyruvate + L-Glutamate (R00734, EC 2.6.1.9). Catalysed by histidinol-phosphate aminotransferase: MI149_14640, hisC, MI149_06095.

## Further reactions
  L-Arogenate => L-Phenylalanine. L-Arogenate <=> L-Phenylalanine + H2O + CO2 (R00691, EC 4.2.1.51, 4.2.1.91). Catalysed by cyclohexadienyl dehydratase: MI149_16130; prephenate dehydratase: pheA.
  Indoleglycerol phosphate <=> Indole. Indoleglycerol phosphate <=> Indole + D-Glyceraldehyde 3-phosphate (R02340, EC 4.2.1.20). Catalysed by tryptophan synthase alpha chain: trpA; tryptophan synthase beta chain: trpB.
  Indole => L-Tryptophan. L-Serine + Indole <=> L-Tryptophan + H2O (R00674, EC 4.2.1.20). Catalysed by tryptophan synthase alpha chain: trpA; tryptophan synthase beta chain: trpB.

## Compounds on the reference map, across all species
Phosphoenolpyruvate; L-Tryptophan; L-Phenylalanine; L-Tyrosine; Anthranilate; 5-Phospho-alpha-D-ribose 1-diphosphate; Phenylpyruvate; 3,4-Dihydroxybenzoate; Chorismate; Prephenate; D-Erythrose 4-phosphate; Quinate; D-Fructose 1,6-bisphosphate; L-Aspartate 4-semialdehyde; Indole; Shikimate; 3-Hydroxybenzoate; L-Arogenate; 3-Dehydroquinate; D-Fructose 1-phosphate; 3-(4-Hydroxyphenyl)pyruvate; 5-O-(1-Carboxyvinyl)-3-phosphoshikimate; 1-(2-Carboxyphenylamino)-1-deoxy-D-ribulose 5-phosphate; 3-Dehydroshikimate; Shikimate 3-phosphate; Indoleglycerol phosphate; N-(5-Phospho-D-ribosyl)anthranilate; 2-Dehydro-3-deoxy-D-arabino-heptonate 7-phosphate; 6-Deoxy-5-ketofructose 1-phosphate; 2-Amino-3,7-dideoxy-D-threo-hept-6-ulosonic acid; L-Homophenylalanine; 2-Oxo-4-phenylbutyric acid; 2-Benzylmalic acid; 3-Benzylmalic acid; (4R,5R)-4,5-Dihydroxycyclohexa-1(6),2-diene-1-carboxylate

## Modules complete in this genome
  Shikimate pathway, phosphoenolpyruvate + erythrose-4P => chorismate (M00022)

## Related pathways
  Glycolysis / Gluconeogenesis; Pentose phosphate pathway; Ubiquinone and other terpenoid-quinone biosynthesis; Tyrosine metabolism; Phenylalanine metabolism; Benzoate degradation; Tryptophan metabolism; Carbon fixation by Calvin cycle; Folate biosynthesis; Biosynthesis of siderophore group nonribosomal peptides; Biosynthesis of enediyne antibiotics
